Type X secretion system in Methylovulum psychrotolerans HV10 M2

Genome GCF_002209385.1 (Gammaproteobacteria); 1 of 6 orthologous groups present.

- ChiX, Type X secretion system peptidoglycan hydrolase component ChiX (COG6078): CEK71_RS09460 (WP_198328528.1, 247 aa), CEK71_RS13540 (WP_088619884.1, 139 aa), CEK71_RS17345 (WP_088620559.1, 139 aa)
Not found in this genome: ChiW (COG6077), ChiY (COG6079), ChiZ (COG6080), LydA (COG6081), ZliS (COG3926)
